Organism: Glutamicibacter soli. Proteins placed by automatic annotation (unreviewed entries).

Sub-pathway: 7,8-dihydroneopterin triphosphate from GTP
Step 1 of 1: GTP cyclohydrolase I (EC 3.5.4.16). Genes: folE (C1H84_17340, A0A365Y7K5), folE (C1H84_17715, A0A365Y7T7)
  GTP + H2O = 7,8-dihydroneopterin 3'-triphosphate + formate + H(+) [RHEA:17473]

Pathway: 7,8-dihydroneopterin triphosphate biosynthesis (cofactor biosynthesis) in Glutamicibacter soli.
